A KEGG organism pathway
Organism: Hippocampus comes (tiger tail seahorse) (Eukaryotes > Animals > Fishes > other Teleostei)
Derived from the reference map by orthology, which does not show that the pathway is active here.

Interactions and regulation (reference wiring, genes placed by orthology):
Ultra-long-chain omega-hydroxy fatty acid binds the complex of 109510318 [KRT2] group (109510318 [KRT2], 109522359 [KRT2], 109526626 [KRT2], 109526627 [KRT2], 109528661 [KRT2]) + dsg2.1/109521342 [DSG2]/109524476 [DSG2].

Genes:
sptlc3 (109516267): serine palmitoyltransferase 3 [K00654; EC 2.3.1.50]
sptlc2b (109528429): serine palmitoyltransferase 2-like [K00654; EC 2.3.1.50]
109530109: serine palmitoyltransferase 1-like [K00654; EC 2.3.1.50]
ugcg (109527845): ceramide glucosyltransferase [K00720; EC 2.4.1.80]
gba1 (109521013): glucosylceramidase isoform X1 [K01201; EC 3.2.1.45]
furina (109525872): furin [K01349; EC 3.4.21.75]
furinb (109530490): furin [K01349; EC 3.4.21.75]
capn1 (109506946): calpain-1 catalytic subunit-like [K01367; EC 3.4.22.52]
blmh (109525436): bleomycin hydrolase [K01372; EC 3.4.22.40]
padi2 (109507846): protein-arginine deiminase [K01481; EC 3.5.3.15]
hal (109522947): histidine ammonia-lyase [K01745; EC 4.3.1.3]
ppp2r1bb (109526371): serine\/threonine-protein phosphatase 2A 65 kDa regulatory subunit A beta isoform [K03456]
ppp2r2d (109510177): serine\/threonine-protein phosphatase 2A 55 kDa regulatory subunit B delta isoform [K04354]
ppp2r2ca (109511430): serine\/threonine-protein phosphatase 2A 55 kDa regulatory subunit B gamma isoform-like [K04354]
109524360: serine\/threonine-protein phosphatase 2A 55 kDa regulatory subunit B beta isoform isoform X1 [K04354]
109525013: serine\/threonine-protein phosphatase 2A 55 kDa regulatory subunit B alpha isoform-like [K04354]
ppp2r2ba (109529087): serine\/threonine-protein phosphatase 2A 55 kDa regulatory subunit B beta isoform isoform X1 [K04354]
109530432: serine\/threonine-protein phosphatase 2A 55 kDa regulatory subunit B alpha isoform [K04354]
109513480: serine\/threonine-protein phosphatase 2A catalytic subunit beta isoform [K04382; EC 3.1.3.16]
ppp2cab (109515641): serine\/threonine-protein phosphatase 2A catalytic subunit alpha isoform [K04382; EC 3.1.3.16]
109515830: serine\/threonine-protein phosphatase 2A catalytic subunit beta isoform-like isoform X1 [K04382; EC 3.1.3.16]
kdsr (109521222): 3-ketodihydrosphingosine reductase [K04708; EC 1.1.1.102]
tgm1l1 (109515501): transglutaminase 1 [K05619; EC 2.3.2.13]
109532154: transglutaminase 1 [K05619; EC 2.3.2.13]
tgm8 (109510270): transglutaminase 3 [K05620; EC 2.3.2.13]
abca12 (109531198): ATP-binding cassette, subfamily A (ABC1), member 12 [K05646]
tjp1b (109507607): tight junction protein ZO-1-like isoform X1 [K05701]
tjp1a (109514326): tight junction protein ZO-1-like isoform X1 [K05701]
109508081: claudin-23-like [K06087]
cldn15a (109508535): claudin-15-like [K06087]
cldn7b (109508956): claudin-7 [K06087]
109509389: claudin-8-like [K06087]
109509501: claudin-3-like [K06087]
109510451: putative claudin-24 [K06087]
109510692: claudin-4-like [K06087]
109510710: claudin-9-like [K06087]
109510738: claudin-7-like [K06087]
109510769: claudin-4-like [K06087]
109510796: claudin-4-like [K06087]
cldnf (109510797): claudin-4-like [K06087]
109510798: claudin-4-like [K06087]
109510799: claudin-4-like [K06087]
109510800: claudin-4-like [K06087]
cldna (109510801): claudin-4-like [K06087]
109510955: claudin-3-like [K06087]
109512462: claudin-15-like isoform X1 [K06087]
109512465: claudin-15-like [K06087]
cldn26 (109514137): putative claudin-24 [K06087]
cldn10d (109514936): claudin-10-like [K06087]
cldn10e (109514938): claudin-10-like [K06087]
cldn10a (109514942): claudin-10-like [K06087]
cldn7a (109515080): claudin-7-A-like [K06087]
109515130: claudin-11-like [K06087]
cldn19 (109515141): claudin-19 [K06087]
cldn2 (109516809): claudin-9-like [K06087]
109516816: claudin-9-like [K06087]
cldn15la (109518843): claudin-15-like [K06087]
cldn1 (109520606): claudin-1-like [K06087]
109522023: claudin-1-like [K06087]
109523244: claudin-14-like [K06087]
109523257: claudin-10-like isoform X1 [K06087]
109523258: claudin-10-like isoform X1 [K06087]
109523390: claudin-10-like [K06087]
cldn35 (109523858): claudin-4-like [K06087]
cldn20 (109526150): claudin-20 [K06087]
cldn23l (109526756): claudin-23-like [K06087]
cldn5a (109527141): claudin-5 [K06087]
cldn31 (109527288): claudin-4-like [K06087]
cldni (109527777): claudin-4-like [K06087]
cldn12 (109528982): claudin-12 [K06087]
cldn11a (109529690): claudin-11-like [K06087]
109530765: claudin-3-like [K06087]
109530791: claudin-8-like [K06087]
109531766: claudin-20-like [K06087]
cldn34a (109531906): claudin-34 isoform X1 [K06087]
cldn33b (109531908): putative claudin-24 [K06087]
109532045: claudin-4-like [K06087]
109532048: claudin-3-like [K06087]
109532049: claudin-4-like [K06087]
109532050: claudin-3-like [K06087]
109532051: claudin-4-like [K06087]
109532052: claudin-6-like [K06087]
cldnk (109532521): claudin-4-like [K06087]
oclna (109507173): occludin-like [K06088]
109518886: occludin-like isoform X1 [K06088]
109519004: occludin-like [K06088]
oclnb (109532393): occludin-like isoform X1 [K06088]
109506890: collagen alpha-1(IV) chain-like [K06237]
109506891: collagen alpha-4(IV) chain-like isoform X1 [K06237]
col4a5 (109506993): collagen alpha-5(IV) chain isoform X1 [K06237]
col4a6 (109506994): collagen alpha-6(IV) chain [K06237]
col4a4 (109514226): collagen alpha-4(IV) chain-like [K06237]
col4a3 (109514753): collagen alpha-5(IV) chain-like [K06237]
col4a1 (109524668): collagen alpha-1(IV) chain [K06237]
col4a2 (109524671): collagen alpha-2(IV) chain [K06237]
lamb3 (109514514): laminin, beta 3 [K06244]
lamc2 (109518824): laminin, gamma 2 [K06246]
109507407: integrin alpha-6-like [K06485]
itga6a (109507859): integrin alpha-6 isoform X1 [K06485]
109511967: integrin alpha-6-like isoform X1 [K06485]
itgb4 (109513294): integrin beta-4 [K06525]
dsg2.1 (109520828): desmoglein-2-like [K07597]
109521342: desmoglein-2-like isoform X1 [K07597]
109524476: desmoglein-2-like [K07597]
109511806: keratin, type I cytoskeletal 18-like [K07604]
109511807: keratin, type I cytoskeletal 18-like [K07604]
109513739: keratin, type I cytoskeletal 13-like [K07604]
109517095: keratin, type I cytoskeletal 18-like [K07604]
109521716: keratin, type I cytoskeletal 42-like isoform X1 [K07604]
109522360: keratin, type I cytoskeletal 18-like [K07604]
krt1-c5 (109525198): keratin, type I cytoskeletal 18-like isoform X1 [K07604]
109527450: keratin, type I cytoskeletal 20-like [K07604]
109527484: keratin, type I cytoskeletal 13-like [K07604]
krt98 (109527485): keratin, type I cytoskeletal 13-like isoform X1 [K07604]
109527492: keratin, type I cytoskeletal 19-like [K07604]
109528660: keratin, type I cytoskeletal 18-like [K07604]
109510318: keratin, type II cytoskeletal 8-like [K07605]
109522359: keratin, type II cytoskeletal 8-like isoform X1 [K07605]
109526626: intermediate filament protein ON3-like [K07605]
109526627: keratin, type II cytoskeletal 8-like [K07605]
109528661: intermediate filament protein ON3-like isoform X1 [K07605]
slc27a1a (109508109): solute carrier family 27 (fatty acid transporter), member 1/4 [K08745; EC 6.2.1.-]
slc27a4 (109517070): solute carrier family 27 (fatty acid transporter), member 1/4 [K08745; EC 6.2.1.-]
jupa (109527442): junction plakoglobin-like [K10056]
109529128: junction plakoglobin-like isoform X1 [K10056]
elovl8a (109515526): elongation of very long chain fatty acids protein 4-like [K10249; EC 2.3.1.199]
109527839: elongation of very long chain fatty acids protein 4-like [K10249; EC 2.3.1.199]
109531419: elongation of very long chain fatty acids protein 4-like [K10249; EC 2.3.1.199]
109532073: elongation of very long chain fatty acids protein 4-like [K10249; EC 2.3.1.199]
109532074: elongation of very long chain fatty acids protein 4-like [K10249; EC 2.3.1.199]
dspa (109521215): desmoplakin isoform X1 [K10381]
dst (109516151): dystonin isoform X1 [K10382]
109508480: envoplakin-like [K10383]
evpla (109519784): envoplakin [K10383]
ppl (109529031): periplakin [K10386]
pkp1b (109507904): plakophilin-1-like [K10387]
pkp1a (109528387): plakophilin-1 [K10387]
109529658: plectin-like isoform X1 [K10388]
ppp2r3b (109510131): serine\/threonine-protein phosphatase 2A regulatory subunit B'' subunit beta-like isoform X1 [K11583]
ppp2r3a (109517439): serine\/threonine-protein phosphatase 2A regulatory subunit B'' subunit alpha isoform X1 [K11583]
ppp2r3c (109519537): serine\/threonine-protein phosphatase 2A regulatory subunit B'' subunit gamma [K11583]
ppp2r5b (109506958): serine\/threonine-protein phosphatase 2A 56 kDa regulatory subunit beta isoform-like isoform X1 [K11584]
ppp2r5a (109508053): serine\/threonine-protein phosphatase 2A 56 kDa regulatory subunit alpha isoform [K11584]
ppp2r5d (109510013): serine\/threonine-protein phosphatase 2A 56 kDa regulatory subunit delta isoform isoform X1 [K11584]
ppp2r5eb (109520698): serine\/threonine-protein phosphatase 2A 56 kDa regulatory subunit epsilon isoform isoform X1 [K11584]
ppp2r5ca (109526815): serine\/threonine-protein phosphatase 2A 56 kDa regulatory subunit gamma isoform isoform X1 [K11584]
ppp2r5cb (109531022): serine\/threonine-protein phosphatase 2A 56 kDa regulatory subunit gamma isoform-like isoform X1 [K11584]
pkp2 (109520103): plakophilin 2 [K12642]
abhd5b (109521961): abhydrolase domain-containing protein 5 [K13699; EC 2.3.1.51]
col7a1 (109522596): collagen type VII alpha [K16628]
gba2 (109508388): non-lysosomal glucosylceramidase [K17108; EC 3.2.1.45]
s100a10a (109514640): protein S100-A1-like [K17274]
109521092: protein S100-A1-like [K17274]
109527797: hydroperoxy icosatetraenoate dehydratase/isomerase [K18684; EC 4.2.1.152, 5.4.4.7]
s100a11 (109514643): protein S100-A11/13 [K23765]
109521096: protein S100-A1-like isoform X1 [K23768]
cers3b (109528089): ceramide synthase 2-like [K24622; EC 2.3.1.297, 2.3.1.298]
pkp3 (109507504): plakophilin 3 [K28841]
109529775: plakophilin 3 [K28841]

This pathway is Cornified envelope formation - Hippocampus comes (tiger tail seahorse).
KEGG pathway hcq04382
Class: Organismal Systems > Development and regeneration
